# Vitamin B6 metabolism - Methanothermus sociabilis JCM 10723
KEGG pathway msoc00750
Organism: Methanothermus sociabilis JCM 10723 (Prokaryotes > Archaea > Methanobacteriota > Methanobacteriales)
Derived from the reference map by orthology, which does not show that the pathway is active here.
Only part of this genome's gene assignments is listed here.
Class: Metabolism > Metabolism of cofactors and vitamins

Reactions
- D-Ribose 5-phosphate + D-Glyceraldehyde 3-phosphate + L-Glutamine => Pyridoxal phosphate. D-Ribose 5-phosphate + D-Glyceraldehyde 3-phosphate + L-Glutamine <=> Pyridoxal phosphate + L-Glutamate + 3 H2O + Orthophosphate (R10089, EC 4.3.3.6). Catalysed by pyridoxal 5'-phosphate synthase pdxS subunit: pdxS (JCM10723_00630).
